L-arginine degradation VI (arginase 2 pathway)

Organism: Prunus persica
Source: PpersicaCyc enzyme list, placed on PMN pathways by enzyme name (computationally predicted pathway/genome database)

Steps:
1. H2O + L-arginine => urea + L-ornithine (EC 3.5.3.1; ARGINASE-RXN)
   enzyme: arginase, encoded by Prupe.2G076400, Prupe.2G142300, Prupe.7G087800
2. L-ornithine + 2-oxoglutarate => L-glutamate + L-glutamate 5-semialdehyde (EC 2.6.1.13; ORNITHINE-GLU-AMINOTRANSFERASE-RXN)
   enzyme: ornithine aminotransferase, encoded by Prupe.4G083300
3. L-glutamate 5-semialdehyde <=> H+ + H2O + (S)-1-pyrroline-5-carboxylate (SPONTPRO-RXN; spontaneous)
4. (S)-1-pyrroline-5-carboxylate + NAD(P)H + 2 H+ => L-proline + NAD(P)+ (EC 1.5.1.2; PYRROLINECARBREDUCT-RXN)
   enzyme: pyrroline-5-carboxylate reductase, encoded by Prupe.7G045500, Prupe.7G045400

Genes (6): Prupe.2G076400, Prupe.2G142300, Prupe.7G087800, Prupe.4G083300, Prupe.7G045500, Prupe.7G045400

Identifier: ARG-PRO-PWY
Pathway class: L-arginine Degradation
Linked pathways: L-proline -> L-proline degradation
Evidence in the reference record: computational

Summary (from the reference record of this pathway):
In AraCyc: The existence of this pathway in Arabidopsis is supported by literature evidence. Arabidopsis enzymes were found for each step of this pathway, suggesting its existence in this organism. However the pathway as it is presented remains to be confirmed. The computational assignment of enzymes and genes to the pathway remains to be validated. In the meantime, more information on curated enzymes from other species can be obtained by clicking on the pathway unification link to MetaCyc (see below).
